Organism: Stagnimonas aquatica. Proteins placed by automatic annotation (unreviewed entries).

Member: phosphatidylglycerol--prolipoprotein diacylglyceryl transferase (EC 2.5.1.145). Genes: lgt (ED208_11760, A0A3N0V8X5)
  L-cysteinyl-[prolipoprotein] + a 1,2-diacyl-sn-glycero-3-phospho-(1'-sn-glycerol) = an S-1,2-diacyl-sn-glyceryl-L-cysteinyl-[prolipoprotein] + sn-glycerol 1-phosphate + H(+) [RHEA:56712]

Pathway: lipoprotein biosynthesis (diacylglyceryl transfer) (protein modification) in Stagnimonas aquatica.
